L-lysine biosynthesis via DAP pathway in Fictibacillus macauensis ZFHKF-1

Class: Amino-acid biosynthesis. Proteins placed by automatic annotation (unreviewed entries).

Sub-pathway: (S)-tetrahydrodipicolinate from L-aspartate
Step 1 of 4: aspartate kinase (EC 2.7.2.4). Genes: A374_12570 (I8AHE8), A374_11695 (I8UES4)
  L-aspartate + ATP = 4-phospho-L-aspartate + ADP [RHEA:23776]
Step 2 of 4: aspartate-semialdehyde dehydrogenase (EC 1.2.1.11). Genes: asd (A374_12565, I8J063)
  L-aspartate 4-semialdehyde + phosphate + NADP(+) = 4-phospho-L-aspartate + NADPH + H(+) [RHEA:24284]
Step 3 of 4: 4-hydroxy-tetrahydrodipicolinate synthase (EC 4.3.3.7). Genes: dapA (A374_16133, I8IXW0), dapA (A374_12575, I8UEA5)
  L-aspartate 4-semialdehyde + pyruvate = (2S,4S)-4-hydroxy-2,3,4,5-tetrahydrodipicolinate + H2O + H(+) [RHEA:34171]
Step 4 of 4: 4-hydroxy-tetrahydrodipicolinate reductase (EC 1.17.1.8). Genes: dapB (A374_03534, I8J4B4)
  (S)-2,3,4,5-tetrahydrodipicolinate + NAD(+) + H2O = (2S,4S)-4-hydroxy-2,3,4,5-tetrahydrodipicolinate + NADH + H(+) [RHEA:35323]
  (S)-2,3,4,5-tetrahydrodipicolinate + NADP(+) + H2O = (2S,4S)-4-hydroxy-2,3,4,5-tetrahydrodipicolinate + NADPH + H(+) [RHEA:35331]

Sub-pathway: LL-2,6-diaminopimelate from (S)-tetrahydrodipicolinate (acetylase route)
Step 1 of 3: tetrahydrodipicolinate N-acetyltransferase (EC 2.3.1.89). Genes: dapH (A374_13000, I8UDK0)
  (S)-2,3,4,5-tetrahydrodipicolinate + acetyl-CoA + H2O = L-2-acetamido-6-oxoheptanedioate + CoA [RHEA:13085]
Step 3 of 3: N-acetyldiaminopimelate deacetylase (EC 3.5.1.47). Genes: A374_12995 (I8AHS0)
  N-acetyl-(2S,6S)-2,6-diaminopimelate + H2O = (2S,6S)-2,6-diaminopimelate + acetate [RHEA:20405]

Sub-pathway: DL-2,6-diaminopimelate from LL-2,6-diaminopimelate
Step 1 of 1: diaminopimelate epimerase (EC 5.1.1.7). Genes: dapF (A374_09019, I8UGH4)
  (2S,6S)-2,6-diaminopimelate = meso-2,6-diaminopimelate [RHEA:15393]

Sub-pathway: L-lysine from DL-2,6-diaminopimelate
Step 1 of 1: diaminopimelate decarboxylase (EC 4.1.1.20). Genes: lysA (A374_03014, I8AKZ0)
  meso-2,6-diaminopimelate + H(+) = L-lysine + CO2 [RHEA:15101]
